One subsystem of EMBL GEMs Treponema primitia ZAS 2, a genome-scale metabolic model of Treponema primitia ZAS 2: 8 reactions and 9 genes.
The model file names no subsystems; reactions are grouped by the subsystem or pathway that their identifiers have in BiGG, VMH, KEGG or MetaCyc, so a group may be only a fragment of its pathway.

1. D-serine dehydrogenase
   NADP+ + D-Serine <=> 2-Aminomalonate semialdehyde + H+ + NADPH  (cytosol)
   Genes: WP_015708008.1

2. L-serine dehydrogenase, EC 1.1.1.276
   NADP+ + L-Serine <=> 2-Aminomalonate semialdehyde + H+ + NADPH  (cytosol)
   Genes: WP_015708008.1

3. Glycine C-acetyltransferase, EC 2.3.1.37
   Acetyl-CoA + Glycine <=> L-2-Amino-3-oxobutanoate + CoA  (cytosol)
   Genes: WP_015707202.1

4. Glycerate kinase, EC 2.7.1.31
   ATP + (R)-Glycerate => D-Glycerate 2-phosphate + ADP + H+  (cytosol)
   Genes: WP_015708329.1

5. Phosphoglycerate dehydrogenase, EC 1.1.1.95
   3-Phospho-D-glycerate + NAD+ => 3-Phosphohydroxypyruvate + H+ + NADH  (cytosol)
   Genes: WP_015706533.1 or WP_015708185.1

6. Phosphoserine transaminase, EC 2.6.1.52
   3-Phosphohydroxypyruvate + L-Glutamate => 2-Oxoglutarate + O-Phospho-L-serine  (cytosol)
   Genes: WP_015706532.1

7. Phosphoserine phosphatase (L-serine), EC 3.1.3.3
   H2O + O-Phospho-L-serine => Phosphate + L-Serine  (cytosol)
   Genes: WP_015707213.1 or WP_015707601.1

8. D-serine deaminase, EC 4.3.1.18
   D-Serine => Ammonium + Pyruvate  (cytosol)
   Genes: WP_015709554.1

Genes: WP_015708008.1, WP_015707202.1, WP_015708329.1, WP_015706533.1, WP_015708185.1, WP_015706532.1, WP_015707213.1, WP_015707601.1, WP_015709554.1

Subsystem: Glycine and Serine Metabolism